L484_002940 targets
Morus notabilis, PlantRegMap

Method: promoter scan with the factor's binding motif, no further support

Genes with the motif in their promoter (294):
L484_005562, L484_022193, L484_022379, L484_018579, L484_014345, L484_003618, L484_005706, L484_025614, L484_009495, L484_011929, L484_006973, L484_026526, L484_018873, L484_016510, L484_001102, L484_007218, L484_026204, L484_022909, L484_004427, L484_001341, L484_024041, L484_019592, L484_023271, L484_022311, L484_002685,
L484_014574, L484_024950, L484_026706, L484_001322, L484_008909, L484_024642, L484_019206, L484_001568, L484_018133, L484_002099, L484_017759, L484_018580, L484_008502, L484_016977, L484_021526, L484_006059, L484_000337, L484_018302, L484_006547, L484_016429, L484_005878, L484_003255, L484_011874, L484_018112, L484_011833,
L484_006641, L484_020771, L484_000485, L484_008197, L484_003868, L484_024038, L484_007917, L484_006990, L484_009525, L484_005574, L484_019953, L484_025845, L484_001128, L484_018629, L484_027658, L484_007366, L484_009424, L484_014322, L484_011702, L484_008684, L484_014853, L484_017082, L484_026111, L484_006289, L484_005495,
L484_016002, L484_024145, L484_009506, L484_024937, L484_016105, L484_025211, L484_016834, L484_020778, L484_024234, L484_011745, L484_023994, L484_013054, L484_003870, L484_022108, L484_026980, L484_015435, L484_007973, L484_006977, L484_010820, L484_018309, L484_016988, L484_011385, L484_020248, L484_013392, L484_010946,
L484_016004, L484_012835, L484_023106, L484_013052, L484_025956, L484_004928, L484_004111, L484_026149, L484_006523, L484_001445, L484_000011, L484_009044, L484_001008, L484_002454, L484_006603, L484_009092, L484_013779, L484_014244, L484_008687, L484_011942, L484_020941, L484_015687, L484_025497, L484_017070, L484_008461,
L484_007219, L484_008547, L484_007629, L484_015788, L484_022610, L484_012967, L484_017545, L484_004853, L484_012288, L484_019799, L484_006092, L484_019817, L484_023835, L484_021754, L484_018545, L484_023279, L484_005806, L484_028003, L484_010899, L484_002710, L484_015215, L484_005683, L484_024800, L484_018113, L484_023128,
L484_015384, L484_005761, L484_016983, L484_024576, L484_013521, L484_001199, L484_015030, L484_027531, L484_006324, L484_003446, L484_027662, L484_018372, L484_002784, L484_015825, L484_022619, L484_002212, L484_014555, L484_024748, L484_019641, L484_025293, L484_019064, L484_018239, L484_026695, L484_004751, L484_019056,
L484_008079, L484_008897, L484_011141, L484_011040, L484_015121, L484_025219, L484_018157, L484_017590, L484_024168, L484_004700, L484_012676, L484_027336, L484_006332, L484_017613, L484_009336, L484_018756, L484_015922, L484_009078, L484_010451, L484_010142, L484_015855, L484_026420, L484_020509, L484_021463, L484_002215,
L484_015126, L484_012275, L484_008028, L484_001012, L484_023451, L484_001832, L484_010063, L484_007526, L484_011182, L484_010193, L484_022163, L484_011841, L484_014799, E3, L484_001139, L484_014007, L484_015854, L484_007260, L484_023071, L484_004691, L484_020259, L484_006856, L484_015890, L484_017758, L484_021701,
Homeobox, L484_024780, L484_024140, L484_006698, L484_027032, L484_006054, L484_011878, L484_021335, L484_020846, L484_002531, L484_007936, L484_024204, L484_022523, L484_007944, L484_027660, L484_006648, L484_006445, L484_000133, L484_019784, L484_013859, L484_027189, L484_018088, L484_019257, L484_012866, L484_015713,
L484_022471, L484_019149, L484_004496, L484_015714, L484_027444, L484_019465, L484_011132, L484_001977, L484_011444, L484_010691, L484_010315, L484_019227, L484_026107, L484_019419, L484_020243, L484_012134, L484_022478, L484_023995, L484_016643, L484_009317, L484_012122, L484_023546, L484_016809, L484_013257, L484_008206,
L484_011472, L484_020167, L484_008198, L484_004923, L484_009087, L484_020567, L484_014411, L484_014514, L484_026109, L484_018334, L484_004640, L484_012140, L484_006705, L484_011979, L484_004825, L484_011731, L484_012819, L484_012417, L484_016963
